L-lysine degradation via saccharopine pathway in Polynucleobacter asymbioticus QLW-P1DMWA-1

Class: Amino-acid degradation. Proteins placed by automatic annotation (unreviewed entries).

Sub-pathway: glutaryl-CoA from L-lysine
Step 6 of 6: dihydrolipoyllysine-residue succinyltransferase (EC 2.3.1.61). Genes: Pnuc_0841 (A4SX45)
  N(6)-[(R)-dihydrolipoyl]-L-lysyl-[protein] + succinyl-CoA = N(6)-[(R)-S(8)-succinyldihydrolipoyl]-L-lysyl-[protein] + CoA [RHEA:15213]
